A KEGG organism pathway
Organism: Syntrophomonas wolfei (Prokaryotes > Bacteria > Clostridia > Syntrophomonas)
Genes are placed on KEGG's reference pathway by orthology. The organism may not use every step.

Reactions:
- Ubiquinone + NADH + H+ => Ubiquinol + NAD+. Ubiquinone + NADH + H+ + 4 H+ <=> Ubiquinol + NAD+ + 4 H+ (R11945, EC 7.1.1.2). Catalysed by NADH-quinone oxidoreductase subunit E: Swol_0656; NADH-quinone oxidoreductase subunit F: Swol_0657, Swol_1018, Swol_1024, Swol_1828; NADH-quinone oxidoreductase subunit G: Swol_0785, Swol_1029, Swol_1831.

Other genes on the map:
- Swol_2384: Sodium-transporting two-sector ATPase [K02111; EC 7.1.2.2, 7.2.2.1]
- Swol_2382: Sodium-transporting two-sector ATPase [K02112; EC 7.1.2.2, 7.2.2.1]
- Swol_2383: Sodium-transporting two-sector ATPase [K02115]
- Swol_2385: ATP synthase F1 delta subunit [K02113]
- Swol_2381: ATP synthase F1, epsilon subunit [K02114]
- Swol_2388: ATP synthase F0, A subunit [K02108]
- Swol_2386: F0F1-type ATP synthase subunit b-like protein [K02109]
- Swol_2387: ATP synthase F0, C subunit [K02110]
- Swol_0602: Inorganic diphosphatase [K15986; EC 3.6.1.1]

Name of this pathway: Oxidative phosphorylation - Syntrophomonas wolfei
KEGG pathway swo00190
Class: Metabolism > Energy metabolism

Modules complete in this genome:
- F-type ATPase, prokaryotes and chloroplasts (M00157)
